Organism: Triticum aestivum
Source: MapMan bin assignment (PLAZA 5.0)

Genes assigned to this bin (6):
LOC123110193, LOC123087106, LOC123090855, LOC123095862, LOC123119239, LOC123102072

MapMan bin: Protein modification > phosphorylation > AGC protein kinase superfamily > protein kinase (MAST)
Identifier: 18.4.6.1
Parent bin: Protein modification > phosphorylation > AGC protein kinase superfamily
